Thiamine metabolism - Agrobacterium vaccinii
KEGG pathway avq00730
Organism: Agrobacterium vaccinii (Prokaryotes > Bacteria > Alphaproteobacteria > Agrobacterium)
Projected from a reference pathway through KEGG orthologs, so not all of it need apply to this organism.
Class: Metabolism > Metabolism of cofactors and vitamins

[Thiamine salvage pathway, HMP/HET => TMP (module M00899, complete in this genome)]
Step 1: 5-(2-Hydroxyethyl)-4-methylthiazole => 4-Methyl-5-(2-phosphooxyethyl)thiazole. ATP + 5-(2-Hydroxyethyl)-4-methylthiazole <=> ADP + 4-Methyl-5-(2-phosphooxyethyl)thiazole (R04448, EC 2.7.1.50). Catalysed by hydroxyethylthiazole kinase: HRR99_21315.
Step 2: New starting compound: 4-Amino-5-hydroxymethyl-2-methylpyrimidine => 4-Amino-2-methyl-5-(phosphooxymethyl)pyrimidine. ATP + 4-Amino-5-hydroxymethyl-2-methylpyrimidine <=> ADP + 4-Amino-2-methyl-5-(phosphooxymethyl)pyrimidine (R03471, EC 2.7.1.49). Catalysed by hydroxymethylpyrimidine/phosphomethylpyrimidine kinase: thiD (HRR99_21305).
Step 3: 4-Amino-2-methyl-5-(phosphooxymethyl)pyrimidine => 4-Amino-5-hydroxymethyl-2-methylpyrimidine diphosphate. ATP + 4-Amino-2-methyl-5-(phosphooxymethyl)pyrimidine <=> ADP + 4-Amino-5-hydroxymethyl-2-methylpyrimidine diphosphate (R04509, EC 2.7.4.7). Catalysed by hydroxymethylpyrimidine/phosphomethylpyrimidine kinase: thiD.
Step 4: 4-Amino-5-hydroxymethyl-2-methylpyrimidine diphosphate + 4-Methyl-5-(2-phosphooxyethyl)thiazole => Thiamin monophosphate. 4-Amino-5-hydroxymethyl-2-methylpyrimidine diphosphate + 4-Methyl-5-(2-phosphooxyethyl)thiazole <=> Diphosphate + Thiamin monophosphate (R03223, EC 2.5.1.3). Catalysed by thiamine-phosphate pyrophosphorylase: HRR99_12035, thiE (HRR99_21310).

[Thiamine biosynthesis, prokaryotes, AIR (+ DXP/glycine) => TMP/TPP (module M00895, partly present)]
Step 1: Sulfur-carrier protein => Adenylyl-[sulfur-carrier protein]. Reaction R07459. No gene is listed for this step.
Step 2: Adenylyl-[sulfur-carrier protein] => Thiocarboxy-[sulfur-carrier protein]. Reaction R07461. No gene is listed for this step.
Step 3: New starting compound: Glycine => Iminoglycine. Glycine + Oxygen <=> Iminoglycine + Hydrogen peroxide (R07463, EC 1.4.3.19). Catalysed by glycine oxidase: HRR99_11080, thiO (HRR99_13275).
Step 4: 1-Deoxy-D-xylulose 5-phosphate + Iminoglycine + Thiocarboxy-[sulfur-carrier protein] => 2-[(2R,5Z)-2-Carboxy-4-methylthiazol-5(2H)-ylidene]ethyl phosphate. 1-Deoxy-D-xylulose 5-phosphate + Iminoglycine + Thiocarboxy-[sulfur-carrier protein] <=> 2-[(2R,5Z)-2-Carboxy-4-methylthiazol-5(2H)-ylidene]ethyl phosphate + Sulfur-carrier protein + 2 H2O (R10247, EC 2.8.1.10). Catalysed by thiazole synthase: HRR99_13265.
Step 5: 2-[(2R,5Z)-2-Carboxy-4-methylthiazol-5(2H)-ylidene]ethyl phosphate => 2-(2-Carboxy-4-methylthiazol-5-yl)ethyl phosphate. Reaction R09977. No gene is listed for this step.
Step 6: New starting compound: Aminoimidazole ribotide => 4-Amino-2-methyl-5-(phosphooxymethyl)pyrimidine. Aminoimidazole ribotide + S-Adenosyl-L-methionine <=> 4-Amino-2-methyl-5-(phosphooxymethyl)pyrimidine + 5'-Deoxyadenosine + L-Methionine + Formate + CO (R03472, EC 4.1.99.17). Catalysed by phosphomethylpyrimidine synthase: thiC (HRR99_13280).
Step 7: 4-Amino-2-methyl-5-(phosphooxymethyl)pyrimidine => 4-Amino-5-hydroxymethyl-2-methylpyrimidine diphosphate. Reaction R04509 (thiD), as in step 3 of module M00899.
Step 8: 4-Amino-5-hydroxymethyl-2-methylpyrimidine diphosphate + 2-(2-Carboxy-4-methylthiazol-5-yl)ethyl phosphate => Thiamin monophosphate. 4-Amino-5-hydroxymethyl-2-methylpyrimidine diphosphate + 2-(2-Carboxy-4-methylthiazol-5-yl)ethyl phosphate <=> Thiamin monophosphate + Diphosphate + CO2 (R10712, EC 2.5.1.3). Catalysed by thiamine-phosphate pyrophosphorylase: HRR99_12035, thiE.
Step 9: Thiamin monophosphate => Thiamin diphosphate. Reaction R00617. No gene is listed for this step.

[Further reactions]
  Thiamin monophosphate => Thiamine. Thiamin monophosphate + H2O <=> Thiamine + Orthophosphate (R02135, EC 3.1.3.1, 3.1.3.100). Catalysed by alkaline phosphatase: HRR99_14950; ribosome biogenesis GTPase / thiamine phosphate phosphatase: rsgA (HRR99_17385).
  Thiamine => Thiamin diphosphate. ATP + Thiamine <=> AMP + Thiamin diphosphate (R00619, EC 2.7.6.2). Catalysed by thiamine pyrophosphokinase: HRR99_13800.
  Thiamin diphosphate => Thiamin monophosphate. Thiamin diphosphate + H2O <=> Thiamin monophosphate + Orthophosphate (R00615, EC 3.6.1.-). Catalysed by ribosome biogenesis GTPase / thiamine phosphate phosphatase: rsgA.
  Thiamin diphosphate => Thiamin triphosphate. Thiamin diphosphate + ADP <=> Thiamin triphosphate + AMP (R11319, EC 2.7.4.3). Catalysed by adenylate kinase: HRR99_05480, HRR99_11885.
  D-Glyceraldehyde 3-phosphate + Pyruvate => 1-Deoxy-D-xylulose 5-phosphate. Pyruvate + D-Glyceraldehyde 3-phosphate <=> 1-Deoxy-D-xylulose 5-phosphate + CO2 (R05636, EC 2.2.1.7). Catalysed by 1-deoxy-D-xylulose-5-phosphate synthase: dxs (HRR99_02665).
  [Enzyme]-cysteine + L-Cysteine => [Enzyme]-S-sulfanylcysteine. [Enzyme]-cysteine + L-Cysteine <=> [Enzyme]-S-sulfanylcysteine + L-Alanine (R07460, EC 2.8.1.7). Catalysed by cysteine desulfurase: HRR99_09620.

[Compounds on the reference map, across all species]
NAD+; Pyridoxal phosphate; Pyruvate; Glycine; Thiamin diphosphate; L-Tyrosine; L-Cysteine; D-Glyceraldehyde 3-phosphate; Thiamine; Thiamin monophosphate; 4-Amino-5-hydroxymethyl-2-methylpyrimidine; Thiamine acetic acid; Thiamin triphosphate; Aminoimidazole ribotide; 5-(2-Hydroxyethyl)-4-methylthiazole; 4-Methyl-5-(2-phosphooxyethyl)thiazole; 4-Amino-2-methyl-5-(phosphooxymethyl)pyrimidine; 4-Amino-5-hydroxymethyl-2-methylpyrimidine diphosphate; Thiamine aldehyde; 1-Deoxy-D-xylulose 5-phosphate; Iminoglycine; Sulfur-carrier protein; [Enzyme]-cysteine; [Enzyme]-S-sulfanylcysteine; Adenylyl-[sulfur-carrier protein]; Thiocarboxy-[sulfur-carrier protein]; N-Formyl-4-amino-5-aminomethyl-2-methylpyrimidine; 2-[(2R,5Z)-2-Carboxy-4-methylthiazol-5(2H)-ylidene]ethyl phosphate; 2-(2-Carboxy-4-methylthiazol-5-yl)ethyl phosphate; 4-Amino-5-aminomethyl-2-methylpyrimidine; ADP-5-ethyl-4-methylthiazole-2-carboxylate

[Modules complete in this genome]
  Thiamine salvage pathway, HMP/HET => TMP (M00899)

[Related pathways]
  Glycolysis / Gluconeogenesis; Purine metabolism; Glycine, serine and threonine metabolism; Cysteine and methionine metabolism; Phenylalanine, tyrosine and tryptophan biosynthesis; Vitamin B6 metabolism
